One subsystem of EMBL GEMs Micromonospora chersina DSM 44151, a genome-scale metabolic model of Micromonospora chersina DSM 44151: 12 reactions and 3 genes.
The model file names no subsystems; reactions are grouped by the subsystem or pathway that their identifiers have in BiGG, VMH, KEGG or MetaCyc, so a group may be only a fragment of its pathway.

reaction | equation | compartment | EC | gene rule | PMID
FASm220 | 3 H+ + (S)-Methylmalonyl-CoA + 2 NADPH + Arachidic acid -> CO2 + CoA + H2O + 2 NADP+ + Methyl behenic acid | cytosol | - | WP_091306426.1 | -
FASm240 | 3 H+ + (S)-Methylmalonyl-CoA + 2 NADPH + Methyl behenic acid -> CO2 + CoA + H2O + 2 NADP+ + Dimethyl lignoceric acid | cytosol | - | WP_091306426.1 | -
FASm260 | 3 H+ + (S)-Methylmalonyl-CoA + 2 NADPH + Dimethyl lignoceric acid -> CO2 + CoA + H2O + 2 NADP+ + Tri-methyl hexacosanoate | cytosol | - | WP_091306426.1 | -
FASm280 | 3 H+ + (S)-Methylmalonyl-CoA + 2 NADPH + Tri-methyl hexacosanoate -> CO2 + CoA + H2O + 2 NADP+ + Tetra-methyl octacosanoate | cytosol | - | WP_091306426.1 | -
PDIMAS | 2 H+ + 2 Tetra-methyl octacosanoate + Phthiocerol A -> 2 H2O + Phthiocerol dimycocerosate A (Mtb) | cytosol | - | WP_091305525.1 | -
ARACHTA | Acyl carrier protein + Arachidyl coenzyme A <-> CoA + Eicosanoyl-ACP (n-C20:0) | cytosol | - | - | -
PREPTHS | 14 H+ + 2 Malonyl-CoA + 2 (S)-Methylmalonyl-CoA + 10 NADPH + Eicosanoyl-ACP (n-C20:0) -> 2 CO2 + 4 CoA + 5 H2O + 10 NADP+ + Phthiocerol precursor bound ACP | cytosol | - | - | -
PREPHACPH | H2O + Phthiocerol precursor bound ACP -> Acyl carrier protein + H+ + Phthiocerol precursor | cytosol | - | WP_091309252.1 | -
PREPTTA | Acyl carrier protein + Phthiocerol precursor bound coenzyme A <-> CoA + Phthiocerol precursor bound ACP | cytosol | - | - | -
FACOALPREPH | ATP + CoA + Phthiocerol precursor -> AMP + Diphosphate + Phthiocerol precursor bound coenzyme A | cytosol | - | WP_091305525.1 | -
PHTHDLS | H+ + Phthiocerol precursor -> CO2 + Phthiodolone | cytosol | - | - | -
PHTHS | S-Adenosyl-L-methionine + NADPH + Phthiodolone -> S-Adenosyl-L-homocysteine + NADP+ + Phthiocerol A | cytosol | - | - | -

Genes: WP_091305525.1, WP_091306426.1, WP_091309252.1

Subsystem: Membrane Metabolism